DNA damage response > DNA-protein crosslink (DPC) repair > tyrosyl-DNA phosphodiesterase (TDP1)
Davidia involucrata, MapMan bin assignment (PLAZA 5.0)

Identifier: 14.10.1
Parent bin: DNA damage response > DNA-protein crosslink (DPC) repair

Genes assigned to this bin (3):
- Dinv17831
- Dinv17832
- Dinv20017
